Organism: Pseudomonas laurentiana. Proteins placed by automatic annotation (unreviewed entries).

Member: phosphatidylglycerol--prolipoprotein diacylglyceryl transferase (EC 2.5.1.145). Genes: lgt (G3O07_16025, A0A6I5RRZ5)
  L-cysteinyl-[prolipoprotein] + a 1,2-diacyl-sn-glycero-3-phospho-(1'-sn-glycerol) = an S-1,2-diacyl-sn-glyceryl-L-cysteinyl-[prolipoprotein] + sn-glycerol 1-phosphate + H(+) [RHEA:56712]

Pathway: lipoprotein biosynthesis (diacylglyceryl transfer) (protein modification) in Pseudomonas laurentiana.
